# Phenylalanine, tyrosine and tryptophan biosynthesis - Sporomusa carbonis
KEGG pathway scao00400
Organism: Sporomusa carbonis (Prokaryotes > Bacteria > other Bacillota > Sporomusa)
Projected from a reference pathway through KEGG orthologs, so not all of it need apply to this organism.
Class: Metabolism > Amino acid metabolism

[Shikimate pathway, phosphoenolpyruvate + erythrose-4P => chorismate (module M00022, complete in this genome)]
(1) Phosphoenolpyruvate + D-Erythrose 4-phosphate => 2-Dehydro-3-deoxy-D-arabino-heptonate 7-phosphate. Phosphoenolpyruvate + D-Erythrose 4-phosphate + H2O <=> 2-Dehydro-3-deoxy-D-arabino-heptonate 7-phosphate + Orthophosphate (R01826, EC 2.5.1.54). Catalysed by 3-deoxy-7-phosphoheptulonate synthase: aroF_1 (SCACP_18810), aroF_2 (SCACP_22880), aroF_3 (SCACP_23080).
(2) 2-Dehydro-3-deoxy-D-arabino-heptonate 7-phosphate => 3-Dehydroquinate. 2-Dehydro-3-deoxy-D-arabino-heptonate 7-phosphate <=> 3-Dehydroquinate + Orthophosphate (R03083, EC 4.2.3.4). Catalysed by 3-dehydroquinate synthase: aroB (SCACP_14620).
(3) 3-Dehydroquinate <=> 3-Dehydroshikimate. 3-Dehydroquinate <=> 3-Dehydroshikimate + H2O (R03084, EC 4.2.1.10). Catalysed by 3-dehydroquinate dehydratase II: yqhS (SCACP_19500).
(4) 3-Dehydroshikimate <=> Shikimate. Shikimate + NADP+ <=> 3-Dehydroshikimate + NADPH + H+ (R02413, EC 1.1.1.25). Catalysed by shikimate dehydrogenase: aroE (SCACP_14440).
(5) Shikimate => Shikimate 3-phosphate. ATP + Shikimate <=> ADP + Shikimate 3-phosphate (R02412, EC 2.7.1.71). Catalysed by shikimate kinase: aroK_1 (SCACP_14610), aroK_2 (SCACP_29330).
(6) Shikimate 3-phosphate <=> 5-O-(1-Carboxyvinyl)-3-phosphoshikimate. Phosphoenolpyruvate + Shikimate 3-phosphate <=> Orthophosphate + 5-O-(1-Carboxyvinyl)-3-phosphoshikimate (R03460, EC 2.5.1.19). Catalysed by 3-phosphoshikimate 1-carboxyvinyltransferase: aroA1 (SCACP_18800).
(7) 5-O-(1-Carboxyvinyl)-3-phosphoshikimate => Chorismate. 5-O-(1-Carboxyvinyl)-3-phosphoshikimate <=> Chorismate + Orthophosphate (R01714, EC 4.2.3.5). Catalysed by chorismate synthase: aroC (SCACP_14580).

[Tryptophan biosynthesis, chorismate => tryptophan (module M00023, complete in this genome)]
(1) Chorismate => Anthranilate. Chorismate + Ammonia <=> Anthranilate + Pyruvate + H2O (R00985, EC 4.1.3.27). Catalysed by anthranilate synthase component I: trpE (SCACP_22540); anthranilate synthase component II: pabA_2 (SCACP_22530). Alternatively: Chorismate + L-Glutamine <=> Anthranilate + Pyruvate + L-Glutamate (R00986, EC 4.1.3.27). Catalysed by anthranilate synthase component I: trpE; anthranilate synthase component II: pabA_2.
(2) Anthranilate <=> N-(5-Phospho-D-ribosyl)anthranilate. N-(5-Phospho-D-ribosyl)anthranilate + Diphosphate <=> Anthranilate + 5-Phospho-alpha-D-ribose 1-diphosphate (R01073, EC 2.4.2.18). Catalysed by anthranilate phosphoribosyltransferase: trpD (SCACP_22590).
(3) N-(5-Phospho-D-ribosyl)anthranilate <=> 1-(2-Carboxyphenylamino)-1-deoxy-D-ribulose 5-phosphate (R03509, EC 5.3.1.24). Catalysed by phosphoribosylanthranilate isomerase: trpF (SCACP_22580).
(4) 1-(2-Carboxyphenylamino)-1-deoxy-D-ribulose 5-phosphate <=> Indoleglycerol phosphate. 1-(2-Carboxyphenylamino)-1-deoxy-D-ribulose 5-phosphate <=> Indoleglycerol phosphate + CO2 + H2O (R03508, EC 4.1.1.48). Catalysed by indole-3-glycerol phosphate synthase: trpC (SCACP_22570).
(5) Indoleglycerol phosphate <=> L-Tryptophan. L-Serine + Indoleglycerol phosphate <=> L-Tryptophan + D-Glyceraldehyde 3-phosphate + H2O (R02722, EC 4.2.1.20). Catalysed by tryptophan synthase alpha chain: trpA (SCACP_22550); tryptophan synthase beta chain: trpB (SCACP_22560).

[Phenylalanine biosynthesis, chorismate => phenylpyruvate => phenylalanine (module M00024, partly present)]
(1) Chorismate <=> Prephenate (R01715, EC 5.4.99.5). Catalysed by chorismate mutase: aroH (SCACP_14300); chorismate mutase: SCACP_18640.
(2) Prephenate => Phenylpyruvate. Prephenate <=> Phenylpyruvate + H2O + CO2 (R01373, EC 4.2.1.51). Catalysed by prephenate dehydratase: pheA (SCACP_22520).
(3) Phenylpyruvate <=> L-Phenylalanine. L-Phenylalanine + 2-Oxoglutarate <=> Phenylpyruvate + L-Glutamate (R00694, EC 2.6.1.9). Catalysed by histidinol-phosphate aminotransferase: hisC_2 (SCACP_27220), hisC_4 (SCACP_35940).

[Tyrosine biosynthesis, chorismate => HPP => tyrosine (module M00025, partly present)]
(1) Chorismate <=> Prephenate. Reaction R01715 (aroH, SCACP_18640), as in step 1 of module M00024.
(2) Prephenate <=> 3-(4-Hydroxyphenyl)pyruvate. Prephenate + NAD+ <=> 3-(4-Hydroxyphenyl)pyruvate + CO2 + NADH + H+ (R01728, EC 1.3.1.12). Catalysed by prephenate dehydrogenase: tyrC (SCACP_22870).
(3) 3-(4-Hydroxyphenyl)pyruvate <=> L-Tyrosine. L-Tyrosine + 2-Oxoglutarate <=> 3-(4-Hydroxyphenyl)pyruvate + L-Glutamate (R00734, EC 2.6.1.9). Catalysed by histidinol-phosphate aminotransferase: hisC_2, hisC_4.

[Further reactions]
* L-Arogenate => L-Phenylalanine. L-Arogenate <=> L-Phenylalanine + H2O + CO2 (R00691, EC 4.2.1.51). Catalysed by prephenate dehydratase: pheA.
* Indoleglycerol phosphate <=> Indole. Indoleglycerol phosphate <=> Indole + D-Glyceraldehyde 3-phosphate (R02340, EC 4.2.1.20). Catalysed by tryptophan synthase alpha chain: trpA; tryptophan synthase beta chain: trpB.
* Indole => L-Tryptophan. L-Serine + Indole <=> L-Tryptophan + H2O (R00674, EC 4.2.1.20). Catalysed by tryptophan synthase alpha chain: trpA; tryptophan synthase beta chain: trpB.

[Modules complete in this genome]
* Shikimate pathway, phosphoenolpyruvate + erythrose-4P => chorismate (M00022)
* Tryptophan biosynthesis, chorismate => tryptophan (M00023)
